Pathway: Inositol phosphate metabolism - Salinivirga cyanobacteriivorans
KEGG pathway blq00562
Organism: Salinivirga cyanobacteriivorans (Prokaryotes > Bacteria > Bacteroidota > Salinivirga)
Projected from a reference pathway through KEGG orthologs, so not all of it need apply to this organism.
Class: Metabolism > Carbohydrate metabolism

Reactions
1D-myo-Inositol 3-phosphate => myo-Inositol. 1D-myo-Inositol 3-phosphate + H2O <=> myo-Inositol + Orthophosphate (R01187, EC 3.1.3.25). Catalysed by myo-inositol-1(or 4)-monophosphatase: suhB (L21SP5_03158).
Inositol 1-phosphate => myo-Inositol. Inositol 1-phosphate + H2O <=> myo-Inositol + Orthophosphate (R01185, EC 3.1.3.25). Catalysed by myo-inositol-1(or 4)-monophosphatase: suhB.
Glycerone phosphate => D-Glyceraldehyde 3-phosphate. D-Glyceraldehyde 3-phosphate <=> Glycerone phosphate (R01015, EC 5.3.1.1). Catalysed by triosephosphate isomerase (TIM): pgk_tpi (L21SP5_00032).
myo-Inositol 4-phosphate => myo-Inositol. myo-Inositol 4-phosphate + H2O <=> myo-Inositol + Orthophosphate (R01186, EC 3.1.3.25). Catalysed by myo-inositol-1(or 4)-monophosphatase: suhB.
